Riboflavin metabolism in Veillonella tobetsuensis (metagenomic species pangenome msp_1329)
Subsystem of Gut microbiome atlas model msp_1329, a genome-scale metabolic model of Veillonella tobetsuensis (metagenomic species pangenome msp_1329). It holds 9 reactions.
The model file names no subsystems; reactions are grouped by the subsystem or pathway that their identifiers have in BiGG, VMH, KEGG or MetaCyc, so a group may be only a fragment of its pathway.

- 3 H2O + GTP => PPi + Formate + H+ + 2,5-Diamino-6-(5'-phosphoribosylamino)-4-pyrimidineone in the cytosol. GTP 7,8-8,9-dihydrolase (pyrophosphate-forming) (EC 3.5.4.25), no gene assigned.
- H2O + H+ + 2,5-Diamino-6-(5'-phosphoribosylamino)-4-pyrimidineone => NH3 + 5-Amino-6--5-phosphoribosylaminouracil in the cytosol. 2,5-Diamino-6-hydroxy-4-(5-phosphoribosylamino)-pyrimidine (EC 3.5.4.26), no gene assigned.
- NADPH + H+ + 5-Amino-6--5-phosphoribosylaminouracil => NADP + 5-Amino-6--5-phosphoribitylaminouracil in the cytosol. 5-amino-6-(5-phosphoribitylamino)uracil:NADP+ 1'-oxidoreductase (EC 1.1.1.193), no gene assigned.
- H2O + 5-Amino-6--5-phosphoribitylaminouracil => Phosphate + H+ + 4--1-D-Ribitylamino-5-aminouracil in the cytosol. pyrimidine phosphatase (EC 3.1.3.-), no gene assigned.
- 4--1-D-Ribitylamino-5-aminouracil + 3-4-dihydroxy-2-butanone4-phosphate <=> 2 H2O + Phosphate + H+ + 6-7-Dimethyl-8--1-D-ribityllumazine in the cytosol. 6,7-Dimethyl-8-(1-D-ribityl)lumazine:6,7-dimethyl-8-(1-D-ribityl) (EC 2.5.1.9), no gene assigned.
- 2 6-7-Dimethyl-8--1-D-ribityllumazine => Riboflavin + 4--1-D-Ribitylamino-5-aminouracil in the cytosol. 6,7-Dimethyl-8-(1-D-ribityl)lumazine:6,7-dimethyl-8-(1-D-ribityl) (EC 2.5.1.9), no gene assigned.
- ATP + Riboflavin => ADP + FMN in the cytosol. ATP:riboflavin 5'-phosphotransferase (EC 2.7.1.26), no gene assigned.
- ATP + FMN => PPi + FAD in the cytosol. ATP:FMN adenylyltransferase (EC 2.7.7.2), no gene assigned.
- D-Ribulose5-phosphate => Formate + H+ + 3-4-dihydroxy-2-butanone4-phosphate in the cytosol. 3,4-Dihydroxy-2-butanone 4-phosphate synthase (EC 4.1.99.12), no gene assigned.